Inorganic Ion Transport and Metabolism in Mycobacterium mantenii DSM 45255
Subsystem of EMBL GEMs Mycobacterium mantenii DSM 45255, a genome-scale metabolic model of Mycobacterium mantenii DSM 45255. It holds 30 reactions and 22 genes.
The model file names no subsystems; reactions are grouped by the subsystem or pathway that their identifiers have in BiGG, VMH, KEGG or MetaCyc, so a group may be only a fragment of its pathway.

1. Cadmium (+2) transport in via permease (no H+)
   Cadmium [periplasm] → Cadmium [cytosol]

2. Chloride transport out via proton antiport (2:1) (periplasm)
   H+ [cytosol] + 2 Chloride [periplasm] → 2 Chloride [cytosol] + H+ [periplasm]
   Genes: WP_083094630.1 or WP_083096676.1

3. Cobalt (Co+2) ABC transporter (periplasm)
   ATP [cytosol] + Co2+ [cytosol] + H2O [cytosol] → ADP [cytosol] + H+ [cytosol] + Phosphate [cytosol] + Co2+ [periplasm]
   Genes: WP_083096904.1

4. Cuprous Oxidase (Cu+1), EC 1.16.3
   4 Cu+ + 4 H+ + O2 → 4 Cu2+ + 2 H2O  (periplasm)
   Genes: WP_083093798.1 or WP_083095254.1

5. Glycosyl transferase
   Enterochelin + UDPglucose → H+ + UDP + Enterobactin monoglycosylated  (cytosol)
   Genes: WP_083092716.1

6. Glycosyl transferase
   UDPglucose + Enterobactin monoglycosylated → H+ + UDP + Salmochelin-S4  (cytosol)
   Genes: WP_083092716.1

7. FMNH2-dependent monooxygenase, EC 1.14.14.5
   Reduced FMN + Isethionic acid + O2 → FMN + Glycolaldehyde + H+ + H2O + Sulfite  (cytosol)
   Genes: WP_083095084.1

8. FMNH2-dependent monooxygenase (methanesulfonate), EC 1.14.14.5
   Reduced FMN + Methanesulfonate + O2 → Formaldehyde + FMN + H+ + H2O + Sulfite  (cytosol)
   Genes: WP_083095084.1

9. FMNH2-dependent monooxygenase (ethanesulfonate)
   Ethanesulfonate + Reduced FMN + O2 → Acetaldehyde + FMN + H+ + H2O + Sulfite  (cytosol)
   Genes: WP_083095084.1

10. FMNH2-dependent monooxygenase (butanesulfonate), EC 1.14.14.5
   Butanesulfonate + Reduced FMN + O2 → Butanal + FMN + H+ + H2O + Sulfite  (cytosol)
   Genes: WP_083095084.1

11. FMNH2-dependent monooxygenase (sulfoacetate)
   Reduced FMN + O2 + Sulfoacetate → FMN + Glyoxylate + H+ + H2O + Sulfite  (cytosol)
   Genes: WP_083095084.1

12. Iron (II) transport via ABC system (periplasm)
   ATP [cytosol] + H2O [cytosol] + Fe2+ [periplasm] → ADP [cytosol] + Fe2+ [cytosol] + H+ [cytosol] + Phosphate [cytosol]
   Genes: WP_067839547.1 or WP_083096966.1

13. Iron (II) transport in via proton symport (periplasm)
   Fe2+ [periplasm] + H+ [periplasm] → Fe2+ [cytosol] + H+ [cytosol]
   Genes: WP_083096805.1

14. Enterochelin transport (secretion periplasm)
   Enterochelin [periplasm] + H+ [periplasm] → H+ [cytosol] + Enterochelin [extracellular space]
   Genes: WP_083096808.1

15. Ferroxidase, EC 1.16.3.1
   4 Fe2+ + 4 H+ + O2 → 4 Fe3+ + 2 H2O  (periplasm)
   Genes: WP_083093798.1 or WP_083095254.1

16. Magnesium (Mg+2) ABC transporter (ubtake, periplasm), EC 3.6.3.2
   ATP [cytosol] + H2O [cytosol] + Magnesium [periplasm] → ADP [cytosol] + H+ [cytosol] + Magnesium [cytosol] + Phosphate [cytosol]
   Genes: WP_083096488.1 or WP_083098773.1 or WP_083098842.1

17. Molybdate transport via ABC system (periplasm), EC 3.6.3.29
   ATP [cytosol] + H2O [cytosol] + Molybdate [periplasm] → ADP [cytosol] + H+ [cytosol] + Molybdate [cytosol] + Phosphate [cytosol]

18. Sodium transport out via proton antiport (cytoplasm to periplasm)
   Sodium [cytosol] + H+ [periplasm] → H+ [cytosol] + Sodium [periplasm]
   Genes: WP_083094206.1 or WP_083096356.1 or WP_083100197.1 or WP_083100219.1

19. Ammonia reversible transport (periplasm)
   Ammonium [periplasm] ⇌ Ammonium [cytosol]
   Genes: none (spontaneous)

20. NO transport (diffusion)
   Nitric oxide [periplasm] ⇌ Nitric oxide [cytosol]
   Genes: none (spontaneous)

21. O2 transport via diffusion (periplasm)
   O2 [periplasm] ⇌ O2 [cytosol]
   Genes: none (spontaneous)

22. Salmochelin S4 transport secretion periplasm
   H+ [periplasm] + Salmochelin-S4 [periplasm] → H+ [cytosol] + Salmochelin-S4 [extracellular space]

23. Sulfate transport in via proton symport (periplasm to cytoplasm)
   H+ [periplasm] + Sulfate [periplasm] → H+ [cytosol] + Sulfate [cytosol]

24. Zinc transport in via permease (no H+)
   Zinc [periplasm] → Zinc [cytosol]

25. Potassium transport in via proton symport (periplasm)
   H+ [periplasm] + Potassium [periplasm] → H+ [cytosol] + Potassium [cytosol]
   Genes: WP_064951818.1 or WP_083099662.1

26. Potassium transport out via proton antiport (periplasm)
   Potassium [cytosol] + H+ [periplasm] → H+ [cytosol] + Potassium [periplasm]
   Genes: WP_083096141.1 or WP_083100219.1

27. Nickle (Ni+2) transport out via proton antiport (periplasm)
   Nickel [cytosol] + H+ [periplasm] → H+ [cytosol] + Nickel [periplasm]

28. Nickel transport via ABC system (uptake, periplasm), EC 3.6.3.24
   ATP [cytosol] + H2O [cytosol] + Nickel [periplasm] → ADP [cytosol] + H+ [cytosol] + Nickel [cytosol] + Phosphate [cytosol]
   Genes: WP_083098773.1 or WP_083098842.1

29. Nitrite transport in via proton symport, reversible (periplasm)
   H+ [periplasm] + Nitrite [periplasm] ⇌ H+ [cytosol] + Nitrite [cytosol]
   Genes: WP_083094559.1

30. Nitrate transport in via nitrite antiport (periplasm)
   Nitrite [cytosol] + Nitrate [periplasm] → Nitrate [cytosol] + Nitrite [periplasm]

Genes: WP_083094630.1, WP_083096676.1, WP_083096904.1, WP_083093798.1, WP_083095254.1, WP_083092716.1, WP_083095084.1, WP_067839547.1, WP_083096966.1, WP_083096805.1, WP_083096808.1, WP_064951818.1, WP_083099662.1, WP_083096141.1, WP_083100219.1, WP_083096488.1, WP_083098773.1, WP_083098842.1, WP_083094206.1, WP_083096356.1, WP_083100197.1, WP_083094559.1